Phosphatidylglycerol biosynthesis in Neptunomonas marina

Class: Phospholipid metabolism. Proteins placed by automatic annotation (unreviewed entries).

Sub-pathway: phosphatidylglycerol from CDP-diacylglycerol
Step 2 of 2: phosphatidylglycerophosphatase (EC 3.1.3.27). Genes: EOE65_12755 (A0A437Q608)
  a 1,2-diacyl-sn-glycero-3-phospho-(1'-sn-glycero-3'-phosphate) + H2O = a 1,2-diacyl-sn-glycero-3-phospho-(1'-sn-glycerol) + phosphate [RHEA:33751]
